L-tryptophan degradation via pyruvate pathway in Vibrio toranzoniae

Class: Amino-acid degradation. Proteins placed by automatic annotation (unreviewed entries).

Sub-pathway: indole and pyruvate from L-tryptophan
Step 1 of 1: tryptophanase (EC 4.1.99.1). Genes: tnaA (APQ14_04470, A0A120DH14)
  L-tryptophan + H2O = indole + pyruvate + NH4(+) [RHEA:19553]
